Riboflavin biosynthesis in Actinomadura latina

Class: Cofactor biosynthesis. Proteins placed by automatic annotation (unreviewed entries).

Sub-pathway: 2-hydroxy-3-oxobutyl phosphate from D-ribulose 5-phosphate
Step 1 of 1: 3,4-dihydroxy-2-butanone-4-phosphate synthase (EC 4.1.99.12); GTP cyclohydrolase II (EC 3.5.4.25). Genes: ribBA (HGB48_20805, A0A846Z2Q1)
  D-ribulose 5-phosphate = (2S)-2-hydroxy-3-oxobutyl phosphate + formate + H(+) [RHEA:18457]
  GTP + 4 H2O = 2,5-diamino-6-hydroxy-4-(5-phosphoribosylamino)-pyrimidine + formate + 2 phosphate + 3 H(+) [RHEA:23704]

Sub-pathway: 5-amino-6-(D-ribitylamino)uracil from GTP
Step 1 of 4: GTP cyclohydrolase II (EC 3.5.4.25). Genes: ribA (HGB48_12070, A0A846Z149)
  GTP + 4 H2O = 2,5-diamino-6-hydroxy-4-(5-phosphoribosylamino)-pyrimidine + formate + 2 phosphate + 3 H(+) [RHEA:23704]

Sub-pathway: riboflavin from 2-hydroxy-3-oxobutyl phosphate and 5-amino-6-(D-ribitylamino)uracil
Step 1 of 2: 6,7-dimethyl-8-ribityllumazine synthase (EC 2.5.1.78). Genes: ribH (HGB48_20800, A0A846Z7T7)
  (2S)-2-hydroxy-3-oxobutyl phosphate + 5-amino-6-(D-ribitylamino)uracil = 6,7-dimethyl-8-(1-D-ribityl)lumazine + phosphate + 2 H2O + H(+) [RHEA:26152]
